Path2Models BMID000000142116: Biosynthesis of unsaturated fatty acids
Organism: Thermoanaerobacterium saccharolyticum (strain DSM 8691 / JW/SL-YS485)
6 reactions and 6 genes.
The model assigns no subsystems; reactions are grouped by the KEGG pathway of their KEGG reaction, so a group may be only a fragment of its pathway. Arrows are two-way because the pipeline did not curate directions.

- H2O + (2E)-Octadecenoyl-[acp] <-> 3-Hydroxyoctadecanoyl-[acp] in the intracellular. R07764 (EC 4.2.1.134), encoded by Tsac_0293.
- H(+) + 3-Oxostearoyl-[acp] + NADPH <-> 3-Hydroxyoctadecanoyl-[acp] + NADP(+) in the intracellular. R07763 (EC 1.1.1.100), encoded by Tsac_0623 or Tsac_1753.
- H(+) + 3-oxooctadecanoyl-CoA(4-) + NADPH <-> 3-hydroxyoctadecanoyl-CoA(4-) + NADP(+) in the intracellular. R07759 (EC 1.1.1.-, 1.1.1.211, 1.1.1.330), encoded by Tsac_0623 or Tsac_1753.
- CO(2) + 3-Oxostearoyl-[acp] + holo-[acyl-carrier protein] <-> carboxyacetyl-[acyl-carrier protein] + palmitoyl-[acyl-carrier protein] in the intracellular. R07762 (EC 2.3.1.179, 2.3.1.199, 2.3.1.41), encoded by Tsac_1755.
- H(+) + NADH(2-) + (2E)-Octadecenoyl-[acp] <-> Octadecanoyl-[acyl-carrier protein] + NAD(+) in the intracellular. R07765 (EC 1.3.1.93), encoded by Tsac_1751.
- H2O + palmitoyl-CoA <-> H(+) + palmitate + CoA in the intracellular. Palmitoyl-CoA hydrolase (EC 3.1.2.2, 3.1.2.22), encoded by Tsac_1256.